Organism: Sequoiadendron giganteum
Source: MapMan bin assignment (PLAZA 5.0)

Genes assigned to this bin (2):
- SEGI_26522
- SEGI_31112

MapMan bin: Protein homeostasis > ubiquitin-proteasome system > ubiquitin-fold protein conjugation > Cullin-based ubiquitylation complexes > CUL3-BTB E3 ubiquitin ligase complexes > BTB/POZ substrate adaptor activities > substate adaptor (FBL)
Identifier: 19.2.2.8.2.2.3
Parent bin: Protein homeostasis > ubiquitin-proteasome system > ubiquitin-fold protein conjugation > Cullin-based ubiquitylation complexes > CUL3-BTB E3 ubiquitin ligase complexes > BTB/POZ substrate adaptor activities
